Two-component system - Corynebacterium pseudokroppenstedtii
KEGG pathway cpsk02020
Organism: Corynebacterium pseudokroppenstedtii (Prokaryotes > Bacteria > Actinomycetota > Corynebacterium)
Genes are placed on KEGG's reference pathway by orthology. The organism may not use every step.
Only part of this genome's gene assignments is listed here.
Class: Environmental Information Processing > Signal transduction

[Interactions and regulation (reference wiring, genes placed by orthology)]
  mtrB activates mtrA by phosphorylation.
  mtrA induces expression of dnaA.

[Genes]
  Q0N40_02610: cytochrome ubiquinol oxidase subunit I [K00425; EC 7.1.1.7]
  cydB (Q0N40_02615): cytochrome bd ubiquinol oxidase subunit II [K00426; EC 7.1.1.7]
  Q0N40_04410: acetyl-CoA C-acetyltransferase [K00626; EC 2.3.1.9]
  glnA (Q0N40_03775): glutamine synthetase [K01915; EC 6.3.1.2]
  glnA (Q0N40_03805): glutamine synthetase [K01915; EC 6.3.1.2]
  pstS (Q0N40_02000): phosphate transport system substrate-binding protein [K02040]
  dnaA (Q0N40_00005): chromosomal replication initiator protein [K02313]
  mtrB (Q0N40_07995): two-component system, OmpR family, sensor histidine kinase MtrB [K07654; EC 2.7.13.3]
  mtrA (Q0N40_08000): two-component system, OmpR family, response regulator MtrA [K07670]
  glxR (Q0N40_10300): CRP/FNR family transcriptional regulator, cyclic AMP receptor protein [K10914]
  Q0N40_08345: metal ABC transporter permease [K11602]
